# RNA biosynthesis > organelle machinery > RNA polymerase activities > nuclear-encoded organellar RNA polymerase (NEP)

Organism: Solanum lycopersicum
Source: MapMan bin assignment (MapMan store resource 539)

Genes assigned to this bin (4):
LOC101248495, LOC101255094, Solyc02g089330, Solyc02g089340

Identifier: 15.6.1.1
Parent bin: RNA biosynthesis > organelle machinery > RNA polymerase activities
